Organism: Brassica napus

Inferred computationally, by protein orthology, from the curated rice pathway; names of forms and residue numbers follow that pathway's proteins.

Steps, following the curated links (steps without a link are placed after those that make their inputs):

(1) Conversion of arginine to ornithine
Inputs: H2O + L-Arg
Outputs: Urea + L-Orn
Location: mitochondrial matrix
Enzyme or catalyst: Homologues of Arginase, arginase activity (EC 3.5.3.1)
Where:
  L-Arg = L-argininium(1+)
  L-Orn = L-ornithinium(1+)
  Homologues of Arginase = any of GSBRNA2T00119781001, LOC106438467
Leads to: step 2

(2) Conversion of ornithine to glutamate g-semialdehyde
Inputs: L-Orn + 2OG
Outputs: L-Glu5S + L-Glu
Location: mitochondrial matrix
Enzyme or catalyst: Homologues of Ornithine-oxo-acid-transaminase, L-ornithine transaminase activity (EC 2.6.1.13)
Where:
  2OG = 2-oxoglutarate(2-)
  L-Glu5S = L-glutamic 5-semialdehyde zwitterion
  L-Glu = L-glutamate(1-)
  Homologues of Ornithine-oxo-acid-transaminase = any of GSBRNA2T00128580001, GSBRNA2T00115754001, GSBRNA2T00058037001, GSBRNA2T00054698001

(3) Conversion of P5C to L-Pro
Inputs: 1PYR-5COOH + NAD(P)H + H+
Outputs: L-Pro + NAD(P)+
Location: cytosol
Enzyme or catalyst: Homologues of P5C reductase, pyrroline-5-carboxylate reductase activity (EC 1.5.1.2)
Where:
  1PYR-5COOH = (S)-1-pyrroline-5-carboxylate
  L-Pro = L-proline zwitterion
  Homologues of P5C reductase = any of GSBRNA2T00009027001, GSBRNA2T00001624001, GSBRNA2T00037220001, GSBRNA2T00135564001, LOC106417090, LOC111206752, LOC106431715, LOC106416421

(4) Conversion of P5C to glutamate
Inputs: 1PYR-5COOH + NAD+
Outputs: NADH + H+ + L-Glu
Location: mitochondrial matrix
Enzyme or catalyst: Homologues of P5C dehydrogenase, L-glutamate gamma-semialdehyde dehydrogenase (NAD+) activity (EC 1.2.1.88)
Where:
  Homologues of P5C dehydrogenase = any of GSBRNA2T00046073001, GSBRNA2T00033737001, GSBRNA2T00109883001

Participating genes (17): GSBRNA2T00001624001, GSBRNA2T00009027001, GSBRNA2T00033737001, GSBRNA2T00037220001, GSBRNA2T00046073001, GSBRNA2T00054698001, GSBRNA2T00058037001, GSBRNA2T00109883001, GSBRNA2T00115754001, GSBRNA2T00119781001, GSBRNA2T00128580001, GSBRNA2T00135564001, LOC106416421, LOC106417090, LOC106431715, LOC106438467, LOC111206752

These steps make up the pathway: Arginine degradation
Plant Reactome R-BNA-1119289; GO: obsolete L-arginine catabolic process to proline via ornithine (GO:0010121)

Part of: Amino acid biosynthesis